Cyanoamino acid metabolism - Rathayibacter iranicus
KEGG pathway ria00460
Organism: Rathayibacter iranicus (Prokaryotes > Bacteria > Actinomycetota > Rathayibacter)
Projected from a reference pathway through KEGG orthologs, so not all of it need apply to this organism.
Class: Metabolism > Metabolism of other amino acids

## Reactions
* L-Asparagine => L-Aspartate. L-Asparagine + H2O <=> L-Aspartate + Ammonia (R00485, EC 3.5.1.1). Catalysed by L-asparaginase: C7V51_10925.
* 3-Cyano-L-alanine => gamma-Glutamyl-beta-cyanoalanine. 3-Cyano-L-alanine + L-Glutamate <=> gamma-Glutamyl-beta-cyanoalanine + H2O (R03970, EC 2.3.2.2). Catalysed by gamma-glutamyltranspeptidase / glutathione hydrolase: ggt (C7V51_11865).
* 3-Aminopropiononitrile => gamma-Glutamyl-beta-aminopropiononitrile. 3-Aminopropiononitrile + L-Glutamate <=> gamma-Glutamyl-beta-aminopropiononitrile + H2O (R03971, EC 2.3.2.2). Catalysed by gamma-glutamyltranspeptidase / glutathione hydrolase: ggt.
* Dhurrin => (S)-4-Hydroxymandelonitrile. Dhurrin + H2O <=> (S)-4-Hydroxymandelonitrile + beta-D-Glucose (R10035, EC 3.2.1.21). Catalysed by beta-glucosidase: C7V51_00740, C7V51_09795.
* Glycine <=> L-Serine. 5,10-Methylenetetrahydrofolate + Glycine + H2O <=> Tetrahydrofolate + L-Serine (R00945, EC 2.1.2.1). Catalysed by glycine hydroxymethyltransferase: C7V51_08800.
* Prunasin => Mandelonitrile. Prunasin + H2O <=> Mandelonitrile + D-Glucose (R02558, EC 3.2.1.21). Catalysed by beta-glucosidase: C7V51_00740, C7V51_09795.
* Amygdalin => Prunasin. Prunasin + D-Glucose <=> Amygdalin + H2O (R02985, EC 3.2.1.21). Catalysed by beta-glucosidase: C7V51_00740, C7V51_09795.
* Lotaustralin => (2R)-2-Hydroxy-2-methylbutanenitrile. Lotaustralin + H2O <=> (2R)-2-Hydroxy-2-methylbutanenitrile + beta-D-Glucose (R10039, EC 3.2.1.21). Catalysed by beta-glucosidase: C7V51_00740, C7V51_09795.
* Linamarin => Acetone cyanohydrin. Linamarin + H2O <=> Acetone cyanohydrin + beta-D-Glucose (R10040, EC 3.2.1.21). Catalysed by beta-glucosidase: C7V51_00740, C7V51_09795.
